MapMan bin: Cell division > cell cycle organisation > metaphase to anaphase transition > Anaphase-Promoting Complex/Cyclosome (APC/C)-dependent ubiquitination > APC/C E3 ubiquitin protein ligase complex > catalytic core subcomplex > component APC10
Species: Solanum lycopersicum
Database: MapMan bin assignment (MapMan store resource 539)
Identifier: 13.2.4.1.1.3.2
Parent bin: Cell division > cell cycle organisation > metaphase to anaphase transition > Anaphase-Promoting Complex/Cyclosome (APC/C)-dependent ubiquitination > APC/C E3 ubiquitin protein ligase complex > catalytic core subcomplex

Genes assigned to this bin (1):
- LOC101267195 (anaphase-promoting complex subunit 10)
